Pathway: Thiamine metabolism - Photobacterium piscicola
KEGG pathway ppil00730
Organism: Photobacterium piscicola (Prokaryotes > Bacteria > other Gammaproteobacteria > Photobacterium)
Derived from the reference map by orthology, which does not show that the pathway is active here.
Only part of this genome's gene assignments is listed here.
Class: Metabolism > Metabolism of cofactors and vitamins

Thiamine biosynthesis, prokaryotes, AIR (+ DXP/tyrosine) => TMP/TPP (module M00127, complete in this genome):
Step 1: Sulfur-carrier protein => Adenylyl-[sulfur-carrier protein]. Reaction R07459.
Step 2: Adenylyl-[sulfur-carrier protein] => Thiocarboxy-[sulfur-carrier protein]. [Enzyme]-S-sulfanylcysteine + Adenylyl-[sulfur-carrier protein] + Reduced acceptor <=> AMP + Thiocarboxy-[sulfur-carrier protein] + [Enzyme]-cysteine + Acceptor (R07461, EC 2.8.1.4). Catalysed by tRNA uracil 4-sulfurtransferase: thiI (ACJZU6_12720).
Step 3: New starting compound: L-Tyrosine => Iminoglycine. L-Tyrosine + S-Adenosyl-L-methionine + Reduced acceptor <=> Iminoglycine + 4-Cresol + 5'-Deoxyadenosine + L-Methionine + Acceptor (R10246, EC 4.1.99.19). Catalysed by 2-iminoacetate synthase: thiH (ACJZU6_01300).
Step 4: 1-Deoxy-D-xylulose 5-phosphate + Iminoglycine + Thiocarboxy-[sulfur-carrier protein] => 2-[(2R,5Z)-2-Carboxy-4-methylthiazol-5(2H)-ylidene]ethyl phosphate. Reaction R10247.
Step 5: 2-[(2R,5Z)-2-Carboxy-4-methylthiazol-5(2H)-ylidene]ethyl phosphate => 2-(2-Carboxy-4-methylthiazol-5-yl)ethyl phosphate. Reaction R09977.
Step 6: New starting compound: Aminoimidazole ribotide => 4-Amino-2-methyl-5-(phosphooxymethyl)pyrimidine. Aminoimidazole ribotide + S-Adenosyl-L-methionine <=> 4-Amino-2-methyl-5-(phosphooxymethyl)pyrimidine + 5'-Deoxyadenosine + L-Methionine + Formate + CO (R03472, EC 4.1.99.17). Catalysed by phosphomethylpyrimidine synthase: thiC (ACJZU6_01325).
Step 7: 4-Amino-2-methyl-5-(phosphooxymethyl)pyrimidine => 4-Amino-5-hydroxymethyl-2-methylpyrimidine diphosphate. ATP + 4-Amino-2-methyl-5-(phosphooxymethyl)pyrimidine <=> ADP + 4-Amino-5-hydroxymethyl-2-methylpyrimidine diphosphate (R04509, EC 2.7.4.7). Catalysed by hydroxymethylpyrimidine/phosphomethylpyrimidine kinase: thiD (ACJZU6_18340).
Step 8: 4-Amino-5-hydroxymethyl-2-methylpyrimidine diphosphate + 2-(2-Carboxy-4-methylthiazol-5-yl)ethyl phosphate => Thiamin monophosphate. 4-Amino-5-hydroxymethyl-2-methylpyrimidine diphosphate + 2-(2-Carboxy-4-methylthiazol-5-yl)ethyl phosphate <=> Thiamin monophosphate + Diphosphate + CO2 (R10712, EC 2.5.1.3). Catalysed by thiamine-phosphate pyrophosphorylase: thiE (ACJZU6_01320), thiE (ACJZU6_18310).
Step 9: Thiamin monophosphate => Thiamin diphosphate. ATP + Thiamin monophosphate <=> ADP + Thiamin diphosphate (R00617, EC 2.7.4.16). Catalysed by thiamine-monophosphate kinase: thiL (ACJZU6_12755).

Thiamine salvage pathway, HMP/HET => TMP (module M00899, complete in this genome):
Step 1: 5-(2-Hydroxyethyl)-4-methylthiazole => 4-Methyl-5-(2-phosphooxyethyl)thiazole. ATP + 5-(2-Hydroxyethyl)-4-methylthiazole <=> ADP + 4-Methyl-5-(2-phosphooxyethyl)thiazole (R04448, EC 2.7.1.50). Catalysed by hydroxyethylthiazole kinase: thiM (ACJZU6_18315).
Step 2: New starting compound: 4-Amino-5-hydroxymethyl-2-methylpyrimidine => 4-Amino-2-methyl-5-(phosphooxymethyl)pyrimidine. ATP + 4-Amino-5-hydroxymethyl-2-methylpyrimidine <=> ADP + 4-Amino-2-methyl-5-(phosphooxymethyl)pyrimidine (R03471, EC 2.7.1.49). Catalysed by hydroxymethylpyrimidine/phosphomethylpyrimidine kinase: thiD.
Step 3: 4-Amino-2-methyl-5-(phosphooxymethyl)pyrimidine => 4-Amino-5-hydroxymethyl-2-methylpyrimidine diphosphate. Reaction R04509 (thiD), as in step 7 of module M00127.
Step 4: 4-Amino-5-hydroxymethyl-2-methylpyrimidine diphosphate + 4-Methyl-5-(2-phosphooxyethyl)thiazole => Thiamin monophosphate. 4-Amino-5-hydroxymethyl-2-methylpyrimidine diphosphate + 4-Methyl-5-(2-phosphooxyethyl)thiazole <=> Diphosphate + Thiamin monophosphate (R03223, EC 2.5.1.3). Catalysed by thiamine-phosphate pyrophosphorylase: thiE.

Further reactions:
- Thiamin monophosphate => Thiamine. Thiamin monophosphate + H2O <=> Thiamine + Orthophosphate (R02135, EC 3.1.3.100). Catalysed by ribosome biogenesis GTPase / thiamine phosphate phosphatase: rsgA (ACJZU6_00405), rsgA (ACJZU6_18120).
- Thiamin diphosphate => Thiamin monophosphate. Thiamin diphosphate + H2O <=> Thiamin monophosphate + Orthophosphate (R00615, EC 3.6.1.-). Catalysed by ribosome biogenesis GTPase / thiamine phosphate phosphatase: rsgA.
- Thiamin diphosphate => Thiamin triphosphate. Thiamin diphosphate + ADP <=> Thiamin triphosphate + AMP (R11319, EC 2.7.4.3). Catalysed by adenylate kinase: adk (ACJZU6_11735).
- D-Glyceraldehyde 3-phosphate + Pyruvate => 1-Deoxy-D-xylulose 5-phosphate. Pyruvate + D-Glyceraldehyde 3-phosphate <=> 1-Deoxy-D-xylulose 5-phosphate + CO2 (R05636, EC 2.2.1.7). Catalysed by 1-deoxy-D-xylulose-5-phosphate synthase: dxs (ACJZU6_12745).

Modules complete in this genome:
- Thiamine biosynthesis, prokaryotes, AIR (+ DXP/tyrosine) => TMP/TPP (M00127)
- Thiamine salvage pathway, HMP/HET => TMP (M00899)
